# Fatty acid elongation - Sinimarinibacterium sp. NLF-5-8
KEGG pathway sini00062
Organism: Sinimarinibacterium sp. NLF-5-8 (Prokaryotes > Bacteria > other Gammaproteobacteria > Sinimarinibacterium)
Derived from the reference map by orthology, which does not show that the pathway is active here.
Class: Metabolism > Lipid metabolism

## Reactions
  Acyl-CoA + Acetyl-CoA => 3-Oxoacyl-CoA. Acyl-CoA + Acetyl-CoA <=> CoA + 3-Oxoacyl-CoA (R00391, EC 2.3.1.16). Catalysed by acetyl-CoA acyltransferase: GT972_03560.
  Butanoyl-CoA + Acetyl-CoA => 3-Oxohexanoyl-CoA. Acetyl-CoA + Butanoyl-CoA <=> CoA + 3-Oxohexanoyl-CoA (R01177, EC 2.3.1.16). Catalysed by acetyl-CoA acyltransferase: GT972_03560.
  Hexanoyl-CoA + Acetyl-CoA => 3-Oxooctanoyl-CoA. Hexanoyl-CoA + Acetyl-CoA <=> CoA + 3-Oxooctanoyl-CoA (R04747, EC 2.3.1.16). Catalysed by acetyl-CoA acyltransferase: GT972_03560.
  Octanoyl-CoA + Acetyl-CoA => 3-Oxodecanoyl-CoA. Octanoyl-CoA + Acetyl-CoA <=> CoA + 3-Oxodecanoyl-CoA (R03778, EC 2.3.1.16). Catalysed by acetyl-CoA acyltransferase: GT972_03560.
  Decanoyl-CoA + Acetyl-CoA => 3-Oxododecanoyl-CoA. Decanoyl-CoA + Acetyl-CoA <=> CoA + 3-Oxododecanoyl-CoA (R04742, EC 2.3.1.16). Catalysed by acetyl-CoA acyltransferase: GT972_03560.
  Lauroyl-CoA + Acetyl-CoA => 3-Oxotetradecanoyl-CoA. Lauroyl-CoA + Acetyl-CoA <=> CoA + 3-Oxotetradecanoyl-CoA (R03858, EC 2.3.1.16). Catalysed by acetyl-CoA acyltransferase: GT972_03560.
  Tetradecanoyl-CoA + Acetyl-CoA => 3-Oxopalmitoyl-CoA. Tetradecanoyl-CoA + Acetyl-CoA <=> CoA + 3-Oxopalmitoyl-CoA (R03991, EC 2.3.1.16). Catalysed by acetyl-CoA acyltransferase: GT972_03560.
